Organism: Marmota monax. Proteins placed by automatic annotation (unreviewed entries).

Member: alpha-1,3-mannosyl-glycoprotein 2-beta-N-acetylglucosaminyltransferase (EC 2.4.1.101). Genes: MONAX_5E018559 (A0A5E4BCB5)
  N(4)-(alpha-D-Man-(1->3)-[alpha-D-Man-(1->3)-[alpha-D-Man-(1->6)]-alpha-D-Man-(1->6)]-beta-D-Man-(1->4)-beta-D-GlcNAc-(1->4)-beta-D-GlcNAc)-L-asparaginyl-[protein] (N-glucan mannose isomer 5A1,2) + UDP-N-acetyl-alpha-D-glucosamine = N(4)-{beta-D-GlcNAc-(1->2)-alpha-D-Man-(1->3)-[alpha-D-Man-(1->3)-[alpha-D-Man-(1->6)]-alpha-D-Man-(1->6)]-beta-D-Man-(1->4)-beta-D-GlcNAc-(1->4)-beta-D-GlcNAc}-L-asparaginyl-[protein] + UDP + H(+) [RHEA:11456]
Member: alpha-1,6-mannosyl-glycoprotein 2-beta-N-acetylglucosaminyltransferase (EC 2.4.1.143). Genes: MONAX_5E020571 (A0A5E4BTX1)
  an N(4)-{beta-D-GlcNAc-(1->2)-alpha-D-Man-(1->3)-[alpha-D-Man-(1->6)]-beta-D-Man-(1->4)-beta-D-GlcNAc-(1->4)-beta-D-GlcNAc}-L-asparaginyl-[protein] + UDP-N-acetyl-alpha-D-glucosamine = N(4)-{beta-D-GlcNAc-(1->2)-alpha-D-Man-(1->3)-[beta-D-GlcNAc-(1->2)-alpha-D-Man-(1->6)]-beta-D-Man-(1->4)-beta-D-GlcNAc-(1->4)-beta-D-GlcNAc}-L-asparaginyl-[protein] + UDP + H(+) [RHEA:12941]
Member: glycoprotein 6-alpha-L-fucosyltransferase (EC 2.4.1.68). Genes: MONAX_5E007208 (A0A5E4BE56)
  N(4)-{beta-D-GlcNAc-(1->2)-alpha-D-Man-(1->3)-[beta-D-GlcNAc-(1->2)-alpha-D-Man-(1->6)]-beta-D-Man-(1->4)-beta-D-GlcNAc-(1->4)-beta-D-GlcNAc}-L-asparaginyl-[protein] + GDP-beta-L-fucose = an N(4)-{beta-D-GlcNAc-(1->2)-alpha-D-Man-(1->3)-[beta-D-GlcNAc-(1->2)-alpha-D-Man-(1->6)]-beta-D-Man-(1->4)-beta-D-GlcNAc-(1->4)-[alpha-L-Fuc-(1->6)]-beta-D-GlcNAc}-L-asparaginyl-[protein] + GDP + H(+) [RHEA:12985]
Member: UDP-N-acetylglucosamine--dolichyl-phosphate N-acetylglucosaminephosphotransferase (EC 2.7.8.15). Genes: MONAX_5E025015 (A0A5E4A2Y1)
  a di-trans,poly-cis-dolichyl phosphate + UDP-N-acetyl-alpha-D-glucosamine = an N-acetyl-alpha-D-glucosaminyl-diphospho-di-trans,poly-cis-dolichol + UMP [RHEA:13289]
Member: dolichyldiphosphatase (EC 3.6.1.43). Genes: MONAX_5E005306 (A0A5E4ALW3)
  a di-trans,poly-cis-dolichyl diphosphate + H2O = a di-trans,poly-cis-dolichyl phosphate + phosphate + H(+) [RHEA:14385]
Member: xylosylprotein 4-beta-galactosyltransferase (EC 2.4.1.133). Genes: MONAX_5E042673 (A0A5E4BE72)
  3-O-(beta-D-xylosyl)-L-seryl-[protein] + UDP-alpha-D-galactose = 3-O-(beta-D-galactosyl-(1->4)-beta-D-xylosyl)-L-seryl-[protein] + UDP + H(+) [RHEA:15297]
Member: N-acetylgalactosaminide beta-1,3-galactosyltransferase (EC 2.4.1.122). Genes: MONAX_5E013685 (A0A5E4B0L5)
  an N-acetyl-alpha-D-galactosaminyl derivative + UDP-alpha-D-galactose = a beta-D-galactosyl-(1->3)-N-acetyl-alpha-D-galactosaminyl derivative + UDP + H(+) [RHEA:15621]
  a 3-O-[N-acetyl-alpha-D-galactosaminyl]-L-threonyl-[protein] + UDP-alpha-D-galactose = a 3-O-[beta-D-galactosyl-(1->3)-N-acetyl-alpha-D-galactosaminyl]-L-threonyl-[protein] + UDP + H(+) [RHEA:56196]
  a 3-O-[N-acetyl-alpha-D-galactosaminyl]-L-seryl-[protein] + UDP-alpha-D-galactose = a 3-O-[beta-D-galactosyl-(1->3)-N-acetyl-alpha-D-galactosaminyl]-L-seryl-[protein] + UDP + H(+) [RHEA:56200]
Member: alpha-1,6-mannosyl-glycoprotein 6-beta-N-acetylglucosaminyltransferase (EC 2.4.1.155). Genes: MONAX_5E026827 (A0A5E4AHR3), MONAX_5E000032 (A0A5E4AJ65), MONAX_5E042172 (A0A5E4AQM8), MONAX_5E026786 (A0A5E4BXA4), MONAX_5E021574 (A0A5E4BZF1), MONAX_5E017984 (A0A5E4D305)
  N(4)-{beta-D-GlcNAc-(1->2)-[beta-D-GlcNAc-(1->4)]-alpha-D-Man-(1->3)-[beta-D-GlcNAc-(1->2)-alpha-D-Man-(1->6)]-beta-D-Man-(1->4)-beta-D-GlcNAc-(1->4)-beta-D-GlcNAc}-L-asparaginyl-[protein] + UDP-N-acetyl-alpha-D-glucosamine = N(4)-{beta-D-GlcNAc-(1->2)-[beta-D-GlcNAc-(1->4)]-alpha-D-Man-(1->3)-[beta-D-GlcNAc-(1->2)-[beta-D-GlcNAc-(1->6)]-alpha-D-Man-(1->6)]-beta-D-Man-(1->4)-beta-D-GlcNAc-(1->4)-beta-D-GlcNAc}-L-asparaginyl-[protein] + UDP + H(+) [RHEA:16921]
Member: gamma-glutamylamine cyclotransferase (EC 4.3.2.8). Genes: MONAX_5E030538 (A0A5E4A6X0)
  epsilon-(gamma-L-glutamyl)-L-lysine = 5-oxo-L-proline + L-lysine [RHEA:16961]
Member: dolichyl-phosphate-mannose--protein mannosyltransferase (EC 2.4.1.109). Genes: MONAX_5E019853 (A0A5E4CC96)
  a di-trans,poly-cis-dolichyl beta-D-mannosyl phosphate + L-seryl-[protein] = 3-O-(alpha-D-mannosyl)-L-seryl-[protein] + a di-trans,poly-cis-dolichyl phosphate + H(+) [RHEA:17377]
  a di-trans,poly-cis-dolichyl beta-D-mannosyl phosphate + L-threonyl-[protein] = 3-O-(alpha-D-mannosyl)-L-threonyl-[protein] + a di-trans,poly-cis-dolichyl phosphate + H(+) [RHEA:53396]
Member: N-acetyllactosamine synthase (EC 2.4.1.90). Genes: MONAX_5E039155 (A0A5E4AU99), MONAX_5E003093 (A0A5E4B4U1), MONAX_5E043398 (A0A5E4B932)
  N-acetyl-D-glucosamine + UDP-alpha-D-galactose = beta-D-galactosyl-(1->4)-N-acetyl-D-glucosamine + UDP + H(+) [RHEA:17745]
Member: N-acetyllactosamine synthase (EC 2.4.1.90); neolactotriaosylceramide beta-1,4-galactosyltransferase (EC 2.4.1.275); beta-N-acetylglucosaminylglycopeptide beta-1,4-galactosyltransferase (EC 2.4.1.38). Genes: MONAX_5E001311 (A0A5E4CJ46)
  N-acetyl-D-glucosamine + UDP-alpha-D-galactose = beta-D-galactosyl-(1->4)-N-acetyl-D-glucosamine + UDP + H(+) [RHEA:17745]
  a beta-D-GlcNAc-(1->3)-beta-D-Gal-(1->4)-beta-D-Glc-(1<->1)-Cer(d18:1(4E)) + UDP-alpha-D-galactose = a neolactoside nLc4Cer(d18:1(4E)) + UDP + H(+) [RHEA:31499]
  an N-acetyl-beta-D-glucosaminyl derivative + UDP-alpha-D-galactose = a beta-D-galactosyl-(1->4)-N-acetyl-beta-D-glucosaminyl derivative + UDP + H(+) [RHEA:22932]
  a beta-D-glucosylceramide + UDP-alpha-D-galactose = a beta-D-galactosyl-(1->4)-beta-D-glucosyl-(1<->1)-ceramide + UDP + H(+) [RHEA:62552]
  a neolactoside IV(3)-beta-GlcNAc-nLc4Cer + UDP-alpha-D-galactose = a neolactoside nLc6Cer + UDP + H(+) [RHEA:62548]
Member: N-acetylglucosaminyl-proteoglycan 4-beta-glucuronosyltransferase (EC 2.4.1.225). Genes: MONAX_5E023139 (A0A5E4AFD4)
  3-O-{alpha-D-GlcNAc-[(1->4)-beta-D-GlcA-(1->4)-alpha-D-GlcNAc](n)-(1->4)-beta-D-GlcA-(1->3)-beta-D-Gal-(1->3)-beta-D-Gal-(1->4)-beta-D-Xyl}-L-seryl-[protein] + UDP-alpha-D-glucuronate = 3-O-{[(1->4)-beta-D-GlcA-(1->4)-alpha-D-GlcNAc](n+1)-(1->4)-beta-D-GlcA-(1->3)-beta-D-Gal-(1->3)-beta-D-Gal-(1->4)-beta-D-Xyl}-L-seryl-[protein] + UDP + H(+) [RHEA:20908]
Member: dolichyl-diphosphooligosaccharide--protein glycotransferase (EC 2.4.99.18). Genes: MONAX_5E028158 (A0A5E4BA47), MONAX_5E014172 (A0A5E4CG28)
  a di-trans,poly-cis-dolichyl diphosphooligosaccharide + L-asparaginyl-[protein] = N(4)-(oligosaccharide-(1->4)-N-acetyl-beta-D-glucosaminyl-(1->4)-N-acetyl-beta-D-glucosaminyl)-L-asparaginyl-[protein] + a di-trans,poly-cis-dolichyl diphosphate + H(+) [RHEA:22980]
Member: galactosylgalactosylxylosylprotein 3-beta-glucuronosyltransferase (EC 2.4.1.135). Genes: MONAX_5E025374 (A0A5E4AZM1), MONAX_5E045791 (A0A5E4BRV3), MONAX_5E037931 (A0A5E4D2B7)
  3-O-(beta-D-galactosyl-(1->3)-beta-D-galactosyl-(1->4)-beta-D-xylosyl)-L-seryl-[protein] + UDP-alpha-D-glucuronate = 3-O-(beta-D-GlcA-(1->3)-beta-D-Gal-(1->3)-beta-D-Gal-(1->4)-beta-D-Xyl)-L-seryl-[protein] + UDP + H(+) [RHEA:24168]
Member: GDP-Man:Man2GlcNAc2-PP-dolichol alpha-1,6-mannosyltransferase (EC 2.4.1.257); GDP-Man:Man1GlcNAc2-PP-dolichol alpha-1,3-mannosyltransferase (EC 2.4.1.132). Genes: MONAX_5E041698 (A0A5E4AU60)
  an alpha-D-Man-(1->3)-beta-D-Man-(1->4)-beta-D-GlcNAc-(1->4)-alpha-D-GlcNAc-diphospho-di-trans,poly-cis-dolichol + GDP-alpha-D-mannose = an alpha-D-Man-(1->3)-[alpha-D-Man-(1->6)]-beta-D-Man-(1->4)-beta-D-GlcNAc-(1->4)-alpha-D-GlcNAc-diphospho-di-trans,poly-cis-dolichol + GDP + H(+) [RHEA:29519]
  a beta-D-Man-(1->4)-beta-D-GlcNAc-(1->4)-alpha-D-GlcNAc-diphospho-di-trans,poly-cis-dolichol + GDP-alpha-D-mannose = an alpha-D-Man-(1->3)-beta-D-Man-(1->4)-beta-D-GlcNAc-(1->4)-alpha-D-GlcNAc-diphospho-di-trans,poly-cis-dolichol + GDP + H(+) [RHEA:29515]
  a beta-D-Man-(1->4)-beta-D-GlcNAc-(1->4)-alpha-D-GlcNAc-diphospho-di-trans,poly-cis-dolichol + GDP-alpha-D-mannose = an alpha-D-Man-(1->6)-beta-D-Man-(1->4)-beta-D-GlcNAc-(1->4)-alpha-D-GlcNAc-diphospho-di-trans,poly-cis-dolichol + GDP + H(+) [RHEA:79023]
  an alpha-D-Man-(1->6)-beta-D-Man-(1->4)-beta-D-GlcNAc-(1->4)-alpha-D-GlcNAc-diphospho-di-trans,poly-cis-dolichol + GDP-alpha-D-mannose = an alpha-D-Man-(1->3)-[alpha-D-Man-(1->6)]-beta-D-Man-(1->4)-beta-D-GlcNAc-(1->4)-alpha-D-GlcNAc-diphospho-di-trans,poly-cis-dolichol + GDP + H(+) [RHEA:79027]
Member: GDP-Man:Man3GlcNAc2-PP-dolichol alpha-1,2-mannosyltransferase (EC 2.4.1.131). Genes: MONAX_5E016280 (A0A5E4BDJ5)
  an alpha-D-Man-(1->3)-[alpha-D-Man-(1->6)]-beta-D-Man-(1->4)-beta-D-GlcNAc-(1->4)-alpha-D-GlcNAc-diphospho-di-trans,poly-cis-dolichol + 2 GDP-alpha-D-mannose = an alpha-D-Man-(1->2)-alpha-D-Man-(1->2)-alpha-D-Man-(1->3)-[alpha-D-Man-(1->6)]-beta-D-Man-(1->4)-beta-D-GlcNAc-(1->4)-alpha-D-GlcNAc-diphospho-di-trans,poly-cis-dolichol + 2 GDP + 2 H(+) [RHEA:29523]
Member: dolichyl-P-Man:Man5GlcNAc2-PP-dolichol alpha-1,3-mannosyltransferase (EC 2.4.1.258). Genes: MONAX_5E024968 (A0A5E4B3Q1)
  an alpha-D-Man-(1->2)-alpha-D-Man-(1->2)-alpha-D-Man-(1->3)-[alpha-D-Man-(1->6)]-beta-D-Man-(1->4)-beta-D-GlcNAc-(1->4)-alpha-D-GlcNAc-diphospho-di-trans,poly-cis-dolichol + a di-trans,poly-cis-dolichyl beta-D-mannosyl phosphate = an alpha-D-Man-(1->2)-alpha-D-Man-(1->2)-alpha-D-Man-(1->3)-[alpha-D-Man-(1->3)-alpha-D-Man-(1->6)]-beta-D-Man-(1->4)-beta-D-GlcNAc-(1->4)-alpha-D-GlcNAc-diphospho-di-trans,poly-cis-dolichol + a di-trans,poly-cis-dolichyl phosphate + H(+) [RHEA:29527]
Member: dolichyl-P-Man:Man7GlcNAc2-PP-dolichol alpha-1,6-mannosyltransferase (EC 2.4.1.260). Genes: MONAX_5E018401 (A0A5E4CK08)
  an alpha-D-Man-(1->2)-alpha-D-Man-(1->2)-alpha-D-Man-(1->3)-[alpha-D-Man-(1->2)-alpha-D-Man-(1->3)-alpha-D-Man-(1->6)]-beta-D-Man-(1->4)-beta-D-GlcNAc-(1->4)-alpha-D-GlcNAc-diphospho-di-trans,poly-cis-dolichol + a di-trans,poly-cis-dolichyl beta-D-mannosyl phosphate = an alpha-D-Man-(1->2)-alpha-D-Man-(1->2)-alpha-D-Man-(1->3)-[alpha-D-Man-(1->2)-alpha-D-Man-(1->3)-[alpha-D-Man-(1->6)]-alpha-D-Man-(1->6)]-beta-D-Man-(1->4)-beta-D-GlcNAc-(1->4)-alpha-D-GlcNAc-diphospho-di-trans,poly-cis-dolichol + a di-trans,poly-cis-dolichyl phosphate + H(+) [RHEA:29535]
Member: glucosylceramide beta-1,4-galactosyltransferase (EC 2.4.1.274). Genes: MONAX_5E032701 (A0A5E4AXA8), MONAX_5E007372 (A0A5E4C808)
  a beta-D-glucosyl-(1<->1')-N-acylsphing-4-enine + UDP-alpha-D-galactose = a beta-D-Gal-(1->4)-beta-D-Glc-(1<->1)-Cer(d18:1(4E)) + UDP + H(+) [RHEA:31495]
Member: protein O-mannose beta-1,4-N-acetylglucosaminyltransferase (EC 2.4.1.312). Genes: MONAX_5E027912 (A0A5E4B7K8)
  3-O-(alpha-D-mannosyl)-L-threonyl-[protein] + UDP-N-acetyl-alpha-D-glucosamine = 3-O-(N-acetyl-beta-D-glucosaminyl-(1->4)-alpha-D-mannosyl)-L-threonyl-[protein] + UDP + H(+) [RHEA:37663]
Member. Genes: MONAX_5E035827 (A0A5E4A226)
  3-O-[beta-D-Xyl-(1->4)-Rib-ol-P-Rib-ol-P-3-beta-D-GalNAc-(1->3)-beta-D-GlcNAc-(1->4)-(O-6-P-alpha-D-Man)]-Thr-[protein] + UDP-alpha-D-glucuronate = 3-O-[beta-D-GlcA-(1->3)-beta-D-Xyl-(1->4)-Rib-ol-P-Rib-ol-P-3-beta-D-GalNAc-(1->3)-beta-D-GlcNAc-(1->4)-(O-6-P-alpha-D-Man)]-Thr-[protein] + UDP + H(+) [RHEA:46860]
Member. Genes: MONAX_5E043151 (A0A5E4BAP6)
  a ganglioside GM1 + GDP-beta-L-fucose = a ganglioside Fuc-GM1 + GDP + H(+) [RHEA:48292]
Member: type 1 galactoside alpha-(1,2)-fucosyltransferase (EC 2.4.1.69); type 2 galactoside alpha-(1,2)-fucosyltransferase (EC 2.4.1.344). Genes: MONAX_5E041206 (A0A5E4BBL0)
  a ganglioside GM1 + GDP-beta-L-fucose = a ganglioside Fuc-GM1 + GDP + H(+) [RHEA:48292]
  a neolactoside nLc4Cer(d18:1(4E)) + GDP-beta-L-fucose = a neolactoside IV(2)-alpha-Fuc-nLc4Cer(d18:1(4E)) + GDP + H(+) [RHEA:48304]
  beta-D-galactosyl-(1->3)-N-acetyl-D-galactosamine + GDP-beta-L-fucose = alpha-L-fucosyl-(1->2)-beta-D-galactosyl-(1->3)-N-acetyl-D-galactosamine + GDP + H(+) [RHEA:62964]
  a beta-D-Gal-(1->3)-beta-D-GlcNAc-(1->3)-beta-D-Gal-(1->4)-beta-D-Glc-(1<->1')-Cer(d18:1(4E)) + GDP-beta-L-fucose = alpha-L-fucosyl-(1->2)- beta-D-galactosyl-(1->3)-N-acetyl-beta-D-glucosaminyl-(1->3)-beta-D-galactosyl-(1->4)-beta-D-glucosyl-(1<->1')-N-acylsphing-4-enine + GDP + H(+) [RHEA:32175]
  a ganglioside GA1 + GDP-beta-L-fucose = a ganglioside Fuc-GA1 + GDP + H(+) [RHEA:48320]
  a beta-D-galactosyl-(1->4)-N-acetyl-beta-D-glucosaminyl derivative + GDP-beta-L-fucose = an alpha-L-Fuc-(1->2)-beta-D-Gal-(1->4)-beta-D-GlcNAc derivative + GDP + H(+) [RHEA:50668]
Member: type 2 galactoside alpha-(1,2)-fucosyltransferase (EC 2.4.1.344); type 1 galactoside alpha-(1,2)-fucosyltransferase (EC 2.4.1.69). Genes: MONAX_5E006856 (A0A5E4BCV3)
  a ganglioside GM1 + GDP-beta-L-fucose = a ganglioside Fuc-GM1 + GDP + H(+) [RHEA:48292]
  a beta-D-galactosyl-(1->4)-N-acetyl-beta-D-glucosaminyl derivative + GDP-beta-L-fucose = an alpha-L-Fuc-(1->2)-beta-D-Gal-(1->4)-beta-D-GlcNAc derivative + GDP + H(+) [RHEA:50668]
  a beta-D-Gal-(1->3)-beta-D-GlcNAc-(1->3)-beta-D-Gal-(1->4)-beta-D-Glc-(1<->1')-Cer(d18:1(4E)) + GDP-beta-L-fucose = alpha-L-fucosyl-(1->2)- beta-D-galactosyl-(1->3)-N-acetyl-beta-D-glucosaminyl-(1->3)-beta-D-galactosyl-(1->4)-beta-D-glucosyl-(1<->1')-N-acylsphing-4-enine + GDP + H(+) [RHEA:32175]
  beta-D-galactosyl-(1->3)-N-acetyl-D-galactosamine + GDP-beta-L-fucose = alpha-L-fucosyl-(1->2)-beta-D-galactosyl-(1->3)-N-acetyl-D-galactosamine + GDP + H(+) [RHEA:62964]
  a neolactoside nLc4Cer(d18:1(4E)) + GDP-beta-L-fucose = a neolactoside IV(2)-alpha-Fuc-nLc4Cer(d18:1(4E)) + GDP + H(+) [RHEA:48304]
  a ganglioside GA1 + GDP-beta-L-fucose = a ganglioside Fuc-GA1 + GDP + H(+) [RHEA:48320]
Member: type 1 galactoside alpha-(1,2)-fucosyltransferase (EC 2.4.1.69); type 2 galactoside alpha-(1,2)-fucosyltransferase (EC 2.4.1.344). Genes: MONAX_5E005748 (A0A5E4BCU3)
  a ganglioside GM1 + GDP-beta-L-fucose = a ganglioside Fuc-GM1 + GDP + H(+) [RHEA:48292]
  beta-D-galactosyl-(1->3)-N-acetyl-D-galactosamine + GDP-beta-L-fucose = alpha-L-fucosyl-(1->2)-beta-D-galactosyl-(1->3)-N-acetyl-D-galactosamine + GDP + H(+) [RHEA:62964]
  a neolactoside nLc4Cer(d18:1(4E)) + GDP-beta-L-fucose = a neolactoside IV(2)-alpha-Fuc-nLc4Cer(d18:1(4E)) + GDP + H(+) [RHEA:48304]
  a beta-D-Gal-(1->3)-beta-D-GlcNAc-(1->3)-beta-D-Gal-(1->4)-beta-D-Glc-(1<->1')-Cer(d18:1(4E)) + GDP-beta-L-fucose = alpha-L-fucosyl-(1->2)- beta-D-galactosyl-(1->3)-N-acetyl-beta-D-glucosaminyl-(1->3)-beta-D-galactosyl-(1->4)-beta-D-glucosyl-(1<->1')-N-acylsphing-4-enine + GDP + H(+) [RHEA:32175]
  a ganglioside GA1 + GDP-beta-L-fucose = a ganglioside Fuc-GA1 + GDP + H(+) [RHEA:48320]
  a beta-D-galactosyl-(1->4)-N-acetyl-beta-D-glucosaminyl derivative + GDP-beta-L-fucose = an alpha-L-Fuc-(1->2)-beta-D-Gal-(1->4)-beta-D-GlcNAc derivative + GDP + H(+) [RHEA:50668]
  a lactoside III(4)-a-Fuc-Lc4Cer + GDP-beta-L-fucose = a lactoside IV(2),III(4)-a-[Fuc]2-Lc4Cer + GDP + H(+) [RHEA:62616]
  a beta-D-galactosyl-(1->3)-N-acetyl-beta-D-glucosaminyl derivative + GDP-beta-L-fucose = an alpha-L-Fuc-(1->2)-beta-D-Gal-(1->3)-beta-D-GlcNAc derivative + GDP + H(+) [RHEA:50664]
  a ganglioside GD1b + GDP-beta-L-fucose = a ganglioside Fuc-GD1b + GDP + H(+) [RHEA:48324]
  a globoside GalGb4Cer (d18:1(4E)) + GDP-beta-L-fucose = a globoside Globo-H (d18:1(4E)) + GDP + H(+) [RHEA:42044]
  a ganglioside GM1 (d18:1(4E)) + GDP-beta-L-fucose = a ganglioside Fuc-GM1 (d18:1(4E)) + GDP + H(+) [RHEA:42040]
  a neolactoside nLc4Cer + GDP-beta-L-fucose = a neolactoside IV(2)-alpha-Fuc-nLc4Cer + GDP + H(+) [RHEA:48800]
  Lc4Cer + GDP-beta-L-fucose = alpha-L-fucosyl-(1->2)-beta-D-galactosyl-(1->3)-N-acetyl-beta-D-glucosaminyl-(1->3)-beta-D-galactosyl-(1->4)-beta-D-glucosyl-(1<->1')-ceramide + GDP + H(+) [RHEA:48792]
Member: protein O-GlcNAc transferase (EC 2.4.1.255). Genes: MONAX_5E007101 (A0A5E4D497), MONAX_5E007709 (A0A5E4D613)
  L-seryl-[protein] + UDP-N-acetyl-alpha-D-glucosamine = 3-O-(N-acetyl-beta-D-glucosaminyl)-L-seryl-[protein] + UDP + H(+) [RHEA:48904]
  L-threonyl-[protein] + UDP-N-acetyl-alpha-D-glucosamine = 3-O-(N-acetyl-beta-D-glucosaminyl)-L-threonyl-[protein] + UDP + H(+) [RHEA:48908]
Member: polypeptide N-acetylgalactosaminyltransferase (EC 2.4.1.41). Genes: MONAX_5E016841 (A0A5E4A4D1), MONAX_5E029590 (A0A5E4A958), MONAX_5E019648 (A0A5E4AW47), MONAX_5E038062 (A0A5E4B3F3), MONAX_5E007703 (A0A5E4B4A9), MONAX_5E010458 (A0A5E4BWF9), MONAX_5E041799 (A0A5E4C4W7), MONAX_5E012173 (A0A5E4C762), MONAX_5E019290 (A0A5E4CLT0), MONAX_5E016582 (A0A5E4CPX5)
  L-threonyl-[protein] + UDP-N-acetyl-alpha-D-galactosamine = a 3-O-[N-acetyl-alpha-D-galactosaminyl]-L-threonyl-[protein] + UDP + H(+) [RHEA:52424]
  L-seryl-[protein] + UDP-N-acetyl-alpha-D-galactosamine = a 3-O-[N-acetyl-alpha-D-galactosaminyl]-L-seryl-[protein] + UDP + H(+) [RHEA:23956]
Member: ditrans,polycis-polyprenyl diphosphate synthase [(2E,6E)-farnesyl diphosphate specific] (EC 2.5.1.87). Genes: MONAX_5E019789 (A0A5E4AVG1), MONAX_5E045232 (A0A5E4C4M0), MONAX_5E029059 (A0A5E4C525), MONAX_5E042855 (A0A5E4CI61)
  n isopentenyl diphosphate + (2E,6E)-farnesyl diphosphate = a di-trans,poly-cis-polyprenyl diphosphate + n diphosphate [RHEA:53008]
Member. Genes: MONAX_5E027662 (A0A5E4CB91)
  3-O-(alpha-D-mannosyl)-L-threonyl-[protein] + UDP-N-acetyl-alpha-D-glucosamine = 3-O-(N-acetyl-beta-D-glucosaminyl-(1->2)-alpha-D-mannosyl)-L-threonyl-[protein] + UDP + H(+) [RHEA:54128]
Member. Genes: MONAX_5E041828 (A0A5E4AC31)
  an N-acetyl-alpha-neuraminyl-(2->3)-beta-D-galactosyl-(1->4)-N-acetyl-beta-D-glucosaminyl derivative + GDP-beta-L-fucose = an alpha-Neu5Ac-(2->3)-beta-D-Gal-(1->4)-[alpha-L-Fuc-(1->3)]-beta-D-GlcNAc derivative + GDP + H(+) [RHEA:56076]
Member: 4-galactosyl-N-acetylglucosaminide 3-alpha-L-fucosyltransferase (EC 2.4.1.152). Genes: MONAX_5E026919 (A0A5E4D349)
  an N-acetyl-alpha-neuraminyl-(2->3)-beta-D-galactosyl-(1->4)-N-acetyl-beta-D-glucosaminyl derivative + GDP-beta-L-fucose = an alpha-Neu5Ac-(2->3)-beta-D-Gal-(1->4)-[alpha-L-Fuc-(1->3)]-beta-D-GlcNAc derivative + GDP + H(+) [RHEA:56076]
  a beta-D-galactosyl-(1->4)-N-acetyl-beta-D-glucosaminyl derivative + GDP-beta-L-fucose = a beta-D-galactosyl-(1->4)-[alpha-L-fucosyl-(1->3)]-N-acetyl-beta-D-glucosaminyl derivative + GDP + H(+) [RHEA:14257]
  a neolactoside nLc4Cer + GDP-beta-L-fucose = a neolactoside III(3)-alpha-Fuc-nLc4Cer + GDP + H(+) [RHEA:48376]
  an alpha-Neu5Ac-(2->3)-beta-D-Gal-(1->4)-beta-D-GlcNAc-(1->3)-beta-D-Gal-(1->4)-beta-D-GlcNAc derivative + GDP-beta-L-fucose = an alpha-Neu5Ac-(2->3)-beta-D-Gal-(1->4)-beta-D-GlcNAc-(1->3)-beta-D-Gal-(1->4)-[alpha-L-Fuc-(1->3)]-beta-D-GlcNAc derivative + GDP + H(+) [RHEA:68044]
  alpha-N-glycoloylneuraminosyl-(2->3)-beta-D-galactosyl-(1->4)-N-acetyl-beta-D-glucosaminyl-(1->3)-beta-D-galactosyl-(1->4)-N-acetyl-beta-D-glucosaminyl-(1->3)-beta-D-galactosyl-(1->4)-beta-D-glucosyl-(1<->1')-ceramide + GDP-beta-L-fucose = alpha-N-glycoloylneuraminosyl-(2->3)-beta-D-galactosyl-(1->4)-N-acetyl-beta-D-glucosaminyl-(1->3)-beta-D-galactosyl-(1->4)-[alpha-L-fucosyl-(1->3)]-N-acetyl-beta-D-glucosaminyl-(1->3)-beta-D-galactosyl-(1->4)-beta-D-glucosyl-(1<->1')-ceramide + GDP + H(+) [RHEA:48388]
  an alpha-L-Fuc-(1->2)-beta-D-Gal-(1->4)-beta-D-GlcNAc derivative + GDP-beta-L-fucose = an alpha-L-Fuc-(1->2)-beta-D-Gal-(1->4)-[alpha-L-Fuc-(1->3)]-beta-D-GlcNAc derivative + GDP + H(+) [RHEA:77191]
  beta-D-Gal-(1->4)-beta-D-GlcNAc-(1->3)-beta-D-Gal-(1->4)-D-Glc + GDP-beta-L-fucose = beta-D-Gal-(1->4)-[alpha-L-Fuc-(1->3)]-beta-D-GlcNAc-(1->3)-beta-D-Gal-(1->4)-D-Glc + GDP + H(+) [RHEA:77187]
  alpha-D-galactosyl-(1->3)-beta-D-galactosyl-(1->4)-N-acetyl-beta-D-glucosaminyl-(1->3)-beta-D-galactosyl-(1->4)-beta-D-glucosyl-(1<->1')-ceramide + GDP-beta-L-fucose = a neolactoside IV(3)-alpha-Gal,III(3)-alpha-Fuc-nLc4Cer + GDP + H(+) [RHEA:48380]
Member: 4-galactosyl-N-acetylglucosaminide 3-alpha-L-fucosyltransferase (EC 2.4.1.152); 3-galactosyl-N-acetylglucosaminide 4-alpha-L-fucosyltransferase (EC 2.4.1.65). Genes: MONAX_5E041292 (A0A5E4BI23)
  an N-acetyl-alpha-neuraminyl-(2->3)-beta-D-galactosyl-(1->4)-N-acetyl-beta-D-glucosaminyl derivative + GDP-beta-L-fucose = an alpha-Neu5Ac-(2->3)-beta-D-Gal-(1->4)-[alpha-L-Fuc-(1->3)]-beta-D-GlcNAc derivative + GDP + H(+) [RHEA:56076]
  a beta-D-galactosyl-(1->4)-N-acetyl-beta-D-glucosaminyl derivative + GDP-beta-L-fucose = a beta-D-galactosyl-(1->4)-[alpha-L-fucosyl-(1->3)]-N-acetyl-beta-D-glucosaminyl derivative + GDP + H(+) [RHEA:14257]
  an alpha-Neu5Ac-(2->3)-beta-D-Gal-(1->4)-beta-D-GlcNAc-(1->3)-beta-D-Gal-(1->4)-[alpha-L-Fuc-(1->3)]-beta-D-GlcNAc derivative + GDP-beta-L-fucose = an alpha-Neu5Ac-(2->3)-beta-D-Gal-(1->4)-[alpha-L-Fuc-(1->3)]-beta-D-GlcNAc-(1->3)-beta-D-Gal-(1->4)-[alpha-L-Fuc-(1->3)]-beta-D-GlcNAc derivative + GDP + H(+) [RHEA:52864]
  beta-D-galactosyl-(1->4)-N-acetyl-D-glucosamine + GDP-beta-L-fucose = beta-D-galactosyl-(1->4)-[alpha-L-fucosyl-(1->3)]-N-acetyl-D-glucosamine + GDP + H(+) [RHEA:62824]
  a neolactoside nLc4Cer + GDP-beta-L-fucose = a neolactoside III(3)-alpha-Fuc-nLc4Cer + GDP + H(+) [RHEA:48376]
  a beta-D-galactosyl-(1->3)-N-acetyl-beta-D-glucosaminyl derivative + GDP-beta-L-fucose = a beta-D-galactosyl-(1->3)-[alpha-L-fucosyl-(1->4)]-N-acetyl-beta-D-glucosaminyl derivative + GDP + H(+) [RHEA:23628]
  a neolactoside nLc6Cer + GDP-beta-L-fucose = beta-D-galactosyl-(1->4)-N-acetyl-beta-D-glucosaminyl-(1->3)-beta-D-galactosyl-(1->4)-[alpha-L-fucosyl-(1->3)]-N-acetyl-beta-D-glucosaminyl-(1->3)-beta-D-galactosyl-(1->4)-beta-D-glucosyl-(1<->1')-ceramide + GDP + H(+) [RHEA:48364]
  an alpha-Neu5Ac-(2->3)-beta-D-Gal-(1->3)-D-GlcNAc derivative + GDP-beta-L-fucose = an alpha-Neu5Ac-(2->3)-beta-D-Gal-(1->3)-[alpha-L-Fuc-(1->4)]-beta-D-GlcNAc derivative + GDP + H(+) [RHEA:62904]
  N-acetyl-alpha-neuraminosyl-(2->3)-beta-D-galactosyl-(1->4)-N-acetyl-beta-D-glucosamine + GDP-beta-L-fucose = N-acetyl-alpha-neuraminosyl-(2->3)-beta-D-galactosyl-(1->4)-[alpha-L-fucosyl-(1->3)]-N-acetyl-beta-D-glucosamine + GDP + H(+) [RHEA:62836]
  alpha-L-Fuc-(1->2)-beta-D-Gal-(1->4)-D-GlcNAc + GDP-beta-L-fucose = alpha-L-Fuc-(1->2)-beta-D-Gal-(1->4)-[alpha-L-Fuc-(1->3)]-D-GlcNAc + GDP + H(+) [RHEA:62900]
  a neolactoside nLc4Cer(d18:1(4E)) + GDP-beta-L-fucose = a neolactoside III(3)-alpha-Fuc-nLc4Cer(d18:1(4E)) + GDP + H(+) [RHEA:48332]
  a neolactoside VI(3)-alpha-NeuNAc-nLc6Cer + GDP-beta-L-fucose = a neolactoside VI(3)-alpha-NeuAc,III(3)-alphaFuc-nLc6Cer + GDP + H(+) [RHEA:48352]
  a neolactoside nLc6Cer(d18:1(4E)) + GDP-beta-L-fucose = a neolactoside III(3)-alpha-Fuc-nLc6Cer(d18:1(4E)) + GDP + H(+) [RHEA:48336]
Member: 4-galactosyl-N-acetylglucosaminide 3-alpha-L-fucosyltransferase (EC 2.4.1.152). Genes: MONAX_5E002424 (A0A5E4C1P7), MONAX_5E013548 (A0A5E4DBT1)
  an N-acetyl-alpha-neuraminyl-(2->3)-beta-D-galactosyl-(1->4)-N-acetyl-beta-D-glucosaminyl derivative + GDP-beta-L-fucose = an alpha-Neu5Ac-(2->3)-beta-D-Gal-(1->4)-[alpha-L-Fuc-(1->3)]-beta-D-GlcNAc derivative + GDP + H(+) [RHEA:56076]
  a beta-D-galactosyl-(1->4)-N-acetyl-beta-D-glucosaminyl derivative + GDP-beta-L-fucose = a beta-D-galactosyl-(1->4)-[alpha-L-fucosyl-(1->3)]-N-acetyl-beta-D-glucosaminyl derivative + GDP + H(+) [RHEA:14257]
  an alpha-Neu5Ac-(2->3)-beta-D-Gal-(1->4)-beta-D-GlcNAc-(1->3)-beta-D-Gal-(1->4)-beta-D-GlcNAc derivative + GDP-beta-L-fucose = an alpha-Neu5Ac-(2->3)-beta-D-Gal-(1->4)-beta-D-GlcNAc-(1->3)-beta-D-Gal-(1->4)-[alpha-L-Fuc-(1->3)]-beta-D-GlcNAc derivative + GDP + H(+) [RHEA:68044]
  an alpha-Neu5Ac-(2->3)-beta-D-Gal-(1->4)-beta-D-GlcNAc6S derivative + GDP-beta-L-fucose = an alpha-Neu5Ac-(2->3)-beta-D-Gal-(1->4)-[alpha-L-Fuc-(1->3)]-beta-D-GlcNAc6S derivative + GDP + H(+) [RHEA:62004]
Member: EGF-domain serine glucosyltransferase (EC 2.4.1.376); EGF-domain serine xylosyltransferase (EC 2.4.2.63). Genes: MONAX_5E028485 (A0A5E4A5R9)
  L-seryl-[EGF-like domain protein] + UDP-alpha-D-glucose = 3-O-(beta-D-glucosyl)-L-seryl-[EGF-like domain protein] + UDP + H(+) [RHEA:58116]
  L-seryl-[EGF-like domain protein] + UDP-alpha-D-xylose = 3-O-(beta-D-xylosyl)-L-seryl-[EGF-like domain protein] + UDP + H(+) [RHEA:62016]
Member. Genes: MONAX_5E029717 (A0A5E4A569)
  N(4)-(alpha-D-Man-(1->2)-alpha-D-Man-(1->2)-alpha-D-Man-(1->3)-[alpha-D-Man-(1->2)-alpha-D-Man-(1->3)-[alpha-D-Man-(1->2)-alpha-D-Man-(1->6)]-alpha-D-Man-(1->6)]-beta-D-Man-(1->4)-beta-D-GlcNAc-(1->4)-beta-D-GlcNAc)-L-asparaginyl-[protein] (N-glucan mannose isomer 9A1,2,3B1,2,3) + UDP-alpha-D-glucose = N(4)-(alpha-D-Glc-(1->3)-alpha-D-Man-(1->2)-alpha-D-Man-(1->2)-alpha-D-Man-(1->3)-[alpha-D-Man-(1->2)-alpha-D-Man-(1->3)-[alpha-D-Man-(1->2)-alpha-D-Man-(1->6)]-alpha-D-Man-(1->6)]-beta-D-Man-(1->4)-beta-D-GlcNAc-(1->4)-beta-D-GlcNAc)-L-asparaginyl-[protein] + UDP + H(+) [RHEA:61304]
Member: EGF-domain serine xylosyltransferase (EC 2.4.2.63); EGF-domain serine glucosyltransferase (EC 2.4.1.376). Genes: MONAX_5E040336 (A0A5E4AAS2)
  L-seryl-[EGF-like domain protein] + UDP-alpha-D-xylose = 3-O-(beta-D-xylosyl)-L-seryl-[EGF-like domain protein] + UDP + H(+) [RHEA:62016]
  L-seryl-[EGF-like domain protein] + UDP-alpha-D-glucose = 3-O-(beta-D-glucosyl)-L-seryl-[EGF-like domain protein] + UDP + H(+) [RHEA:58116]
Member: peptide-O-fucosyltransferase (EC 2.4.1.221). Genes: MONAX_5E045203 (A0A5E4BJR7), MONAX_5E009266 (A0A5E4CUP6)
  L-seryl-[protein] + GDP-beta-L-fucose = 3-O-(alpha-L-fucosyl)-L-seryl-[protein] + GDP + H(+) [RHEA:63644]
  L-threonyl-[protein] + GDP-beta-L-fucose = 3-O-(alpha-L-fucosyl)-L-threonyl-[protein] + GDP + H(+) [RHEA:70491]
Member: peptide-O-fucosyltransferase (EC 2.4.1.221). Genes: MONAX_5E030983 (A0A5E4ALF5), MONAX_5E009266 (A0A5E4CUQ9), MONAX_5E003515 (A0A5E4CUZ1)
  L-threonyl-[protein] + GDP-beta-L-fucose = 3-O-(alpha-L-fucosyl)-L-threonyl-[protein] + GDP + H(+) [RHEA:70491]
  L-seryl-[protein] + GDP-beta-L-fucose = 3-O-(alpha-L-fucosyl)-L-seryl-[protein] + GDP + H(+) [RHEA:63644]
Member: polyprenal reductase (EC 1.3.1.94); 3-oxo-5alpha-steroid 4-dehydrogenase (NADP(+)) (EC 1.3.1.22). Genes: MONAX_5E027226 (A0A5E4CNV0)
  a di-trans,poly-cis-dolichal + NADP(+) = a di-trans,poly-cis-polyprenal + NADPH + H(+) [RHEA:80727]
  androst-4-ene-3,17-dione + NADPH + H(+) = 5alpha-androstan-3,17-dione + NADP(+) [RHEA:50816]
  17beta-hydroxy-5alpha-androstan-3-one + NADP(+) = testosterone + NADPH + H(+) [RHEA:50820]
  a 3-oxo-5alpha-steroid + NADP(+) = a 3-oxo-Delta(4)-steroid + NADPH + H(+) [RHEA:54384]
Other members. Genes: MONAX_5E031402 (A0A5E4A0K8), MONAX_5E016841 (A0A5E4A4A7), MONAX_5E030538 (A0A5E4A6V4), MONAX_5E010497 (A0A5E4AGF7), MONAX_5E001511 (A0A5E4AKP6), MONAX_5E008052 (A0A5E4AMH9), MONAX_5E038845 (A0A5E4B4U9), MONAX_5E042673 (A0A5E4BFS5), MONAX_5E024867 (A0A5E4BHU0), MONAX_5E024812 (A0A5E4BJA1), MONAX_5E026395 (A0A5E4BZH4), MONAX_5E019728 (A0A5E4C124), MONAX_5E042208 (A0A5E4C137), MONAX_5E042448 (A0A5E4C348), MONAX_5E032643 (A0A5E4CDL6), MONAX_5E023432 (A0A5E4CEC5), MONAX_5E016327 (A0A5E4CEX7), MONAX_5E023848 (A0A5E4CHP8), MONAX_5E024172 (A0A5E4CZN4), MONAX_5E035225 (A0A5E4D9X8)

Pathway: protein glycosylation (protein modification) in Marmota monax.
